A KEGG organism pathway
Organism: Ehrlichia ruminantium Welgevonden (France) (Prokaryotes > Bacteria > Alphaproteobacteria > Ehrlichia)
Derived from the reference map by orthology, which does not show that the pathway is active here.

## Reaction sequence 1
1) (S)-Malate <=> Pyruvate + CO2. (S)-Malate + NADP+ <=> Pyruvate + CO2 + NADPH + H+ (R00216, EC 1.1.1.40). Catalysed by malate dehydrogenase (oxaloacetate-decarboxylating)(NADP+): tme (ERWE_CDS_01170).
2) Pyruvate => Phosphoenolpyruvate. ATP + Pyruvate + Orthophosphate <=> AMP + Phosphoenolpyruvate + Diphosphate (R00206, EC 2.7.9.1). Catalysed by pyruvate, orthophosphate dikinase: ppdK (ERWE_CDS_07020).

## Reaction sequence 2 (genes listed for only part of it)
1) CO2 + D-Ribulose 1,5-bisphosphate => 3-Phospho-D-glycerate. Reaction R00024. No gene is listed for this step.
2) 3-Phospho-D-glycerate => 3-Phospho-D-glyceroyl phosphate. ATP + 3-Phospho-D-glycerate <=> ADP + 3-Phospho-D-glyceroyl phosphate (R01512, EC 2.7.2.3). Catalysed by phosphoglycerate kinase: pgk (ERWE_CDS_00230).
3) 3-Phospho-D-glyceroyl phosphate => D-Glyceraldehyde 3-phosphate. D-Glyceraldehyde 3-phosphate + Orthophosphate + NAD+ <=> 3-Phospho-D-glyceroyl phosphate + NADH + H+ (R01061, EC 1.2.1.12). Catalysed by glyceraldehyde 3-phosphate dehydrogenase (phosphorylating): gap (ERWE_CDS_09460).
4) D-Glyceraldehyde 3-phosphate <=> Glycerone phosphate (R01015, EC 5.3.1.1). Catalysed by triosephosphate isomerase (TIM): tpiA (ERWE_CDS_04170).
5) D-Glyceraldehyde 3-phosphate + Glycerone phosphate => D-Fructose 1,6-bisphosphate. D-Fructose 1,6-bisphosphate <=> Glycerone phosphate + D-Glyceraldehyde 3-phosphate (R01068, EC 4.1.2.13). Catalysed by fructose-bisphosphate aldolase, class I: fbaB (ERWE_CDS_00590).
6) D-Fructose 1,6-bisphosphate => D-Fructose 6-phosphate. D-Fructose 1,6-bisphosphate + H2O <=> D-Fructose 6-phosphate + Orthophosphate (R00762, EC 3.1.3.11). Catalysed by fructose-1,6-bisphosphatase II: ERWE_CDS_06780.
7) D-Fructose 6-phosphate + D-Glyceraldehyde 3-phosphate <=> D-Erythrose 4-phosphate + D-Xylulose 5-phosphate (R01067, EC 2.2.1.1). Catalysed by transketolase: tktA (ERWE_CDS_05870).
8) D-Erythrose 4-phosphate + Glycerone phosphate => Sedoheptulose 1,7-bisphosphate. Sedoheptulose 1,7-bisphosphate <=> Glycerone phosphate + D-Erythrose 4-phosphate (R01829, EC 4.1.2.13). Catalysed by fructose-bisphosphate aldolase, class I: fbaB.
9) From the product of step 7: D-Erythrose 4-phosphate + D-Fructose 6-phosphate => Sedoheptulose 7-phosphate + D-Glyceraldehyde 3-phosphate. Sedoheptulose 7-phosphate + D-Glyceraldehyde 3-phosphate <=> D-Erythrose 4-phosphate + D-Fructose 6-phosphate (R08575, EC 2.2.1.2). Catalysed by transaldolase: tal (ERWE_CDS_04790).
10) From the product of step 8: Sedoheptulose 1,7-bisphosphate => Sedoheptulose 7-phosphate. Reaction R01845. No gene is listed for this step.
11) Sedoheptulose 7-phosphate + D-Glyceraldehyde 3-phosphate <=> D-Ribose 5-phosphate + D-Xylulose 5-phosphate (R01641, EC 2.2.1.1). Catalysed by transketolase: tktA.
12) D-Ribose 5-phosphate <=> D-Ribulose 5-phosphate (R01056, EC 5.3.1.6). Catalysed by ribose 5-phosphate isomerase B: rpiB (ERWE_CDS_04260).
13) From the product of step 11: D-Xylulose 5-phosphate => D-Ribulose 5-phosphate. D-Ribulose 5-phosphate <=> D-Xylulose 5-phosphate (R01529, EC 5.1.3.1). Catalysed by ribulose-phosphate 3-epimerase: rpe (ERWE_CDS_00470).
14) D-Ribulose 5-phosphate => D-Ribulose 1,5-bisphosphate. Reaction R01523. No gene is listed for this step.

## Further reactions
  Oxaloacetate => (S)-Malate. (S)-Malate + NAD+ <=> Oxaloacetate + NADH + H+ (R00342, EC 1.1.1.37). Catalysed by malate dehydrogenase: mdh (ERWE_CDS_04240).

Name of this pathway: Carbon fixation in photosynthetic organisms - Ehrlichia ruminantium Welgevonden (France)
KEGG pathway erw00710
Class: Metabolism > Energy metabolism

## Modules complete in this genome
  CAM (Crassulacean acid metabolism), light (M00169)
